Organism: Streptomyces rubellomurinus. Proteins placed by automatic annotation (unreviewed entries).

Other members. Genes: VM95_28620 (A0A0F2TA62)

Pathway: methylamine degradation (one-carbon metabolism) in Streptomyces rubellomurinus.
